Organism: Jeotgalibacillus alimentarius. Proteins placed by automatic annotation (unreviewed entries).

Sub-pathway: L-isoleucine from 2-oxobutanoate
Step 1 of 4: acetolactate synthase (EC 2.2.1.6). Genes: KP77_17000 (A0A0C2RJH3), KP77_17010 (A0A0C2W123)
  2 pyruvate + H(+) = (2S)-2-acetolactate + CO2 [RHEA:25249]
Step 2 of 4: ketol-acid reductoisomerase (NADP(+)) (EC 1.1.1.86); ketol-acid reductoisomerase [NAD(P)(+)] (EC 1.1.1.383). Genes: ilvC (KP77_17020, A0A0C2VN30)
  (2R)-2,3-dihydroxy-3-methylbutanoate + NADP(+) = (2S)-2-acetolactate + NADPH + H(+) [RHEA:22068]
  (2R,3R)-2,3-dihydroxy-3-methylpentanoate + NADP(+) = (S)-2-ethyl-2-hydroxy-3-oxobutanoate + NADPH + H(+) [RHEA:13493]
Step 3 of 4: dihydroxy-acid dehydratase (EC 4.2.1.9). Genes: ilvD (KP77_26090, A0A0C2VC23)
  (2R,3R)-2,3-dihydroxy-3-methylpentanoate = (S)-3-methyl-2-oxopentanoate + H2O [RHEA:27694]
  (2R)-2,3-dihydroxy-3-methylbutanoate = 3-methyl-2-oxobutanoate + H2O [RHEA:24809]
Step 4 of 4: branched-chain-amino-acid transaminase (EC 2.6.1.42). Genes: ilvE (KP77_16990, A0A0C2S8K0)
  L-leucine + 2-oxoglutarate = 4-methyl-2-oxopentanoate + L-glutamate [RHEA:18321]
  L-isoleucine + 2-oxoglutarate = (S)-3-methyl-2-oxopentanoate + L-glutamate [RHEA:24801]
  L-valine + 2-oxoglutarate = 3-methyl-2-oxobutanoate + L-glutamate [RHEA:24813]
Step 4 of 4: branched-chain-amino-acid transaminase (EC 2.6.1.42). Genes: KP77_33120 (A0A0C2VGH9)
  L-isoleucine + 2-oxoglutarate = (S)-3-methyl-2-oxopentanoate + L-glutamate [RHEA:24801]
  L-valine + 2-oxoglutarate = 3-methyl-2-oxobutanoate + L-glutamate [RHEA:24813]
  L-leucine + 2-oxoglutarate = 4-methyl-2-oxopentanoate + L-glutamate [RHEA:18321]

Pathway: L-isoleucine biosynthesis (amino-acid biosynthesis) in Jeotgalibacillus alimentarius.
